Mineralocorticoid biosynthesis

Organism: Danio rerio
Source: Reactome R-DRE-193993; GO: mineralocorticoid biosynthetic process (GO:0006705)

Inferred computationally, by protein orthology, from the curated human pathway; names of forms and residue numbers follow that pathway's proteins.

Evidence (PubMed): 15583024

Parent pathway: Metabolism of steroid hormones

Steps in order:

Step 1. Pregnenolone + NAD+ => pregn-5-ene-3,20-dione + NADH + H+
Inputs: NAD + PREG
Outputs: NADH + H+ + pregn-5-ene-3,20-dione
Takes place in: cytosol
Catalyst: 3-beta-HSD [endoplasmic reticulum membrane], 3-beta-hydroxy-Delta5-steroid dehydrogenase (NAD+) activity (EC 1.1.1.145)
Where:
  PREG = pregnenolone
  3-beta-HSD = any of HSD3B1 homodimer, HSD3B2 homodimer
  HSD3B1 homodimer = complex of 2 HSD3B1
  HSD3B2 homodimer = complex of 2 Homologues of HSD3B2
  Homologues of HSD3B2 = any of hsd3b1, HSD3B2
Evidence (PubMed): 2243100, 2770297, 12832414, 1944309
Leads to: step 2

Step 2. Pregn-5-ene-3,20-dione isomerizes to progesterone
Inputs: pregn-5-ene-3,20-dione
Outputs: P4
Takes place in: cytosol
Catalyst: 3-beta-HSD [endoplasmic reticulum membrane], steroid Delta-isomerase activity (EC 5.3.3.1)
Activated by: glyco-Lutropin [extracellular region]
Where:
  P4 = progesterone
  glyco-Lutropin = complex of LHB {glycosylated residue at 50}, CGA {glycosylated residue at 76, glycosylated residue at 102}
Evidence (PubMed): 2243100, 2770297, 12832414, 1944309
Leads to: step 3
Leads on, in another pathway, to: CYP17A1 17-hydroxylates P4 to 17aHPROG (in Androgen biosynthesis)

Step 3. CYP21A2 21-hydroxylates PROG
Inputs: NADPH + H+ + P4 + O2
Outputs: NADP+ + 11DCORST + H2O
Takes place in: cytosol
Catalyst: CYP21A2 [endoplasmic reticulum membrane], progesterone 21-hydroxylase activity
Where:
  11DCORST = 11-deoxycorticosterone
Evidence (PubMed): 3487786, 3038528

Participating genes (5): cga, cyp21a2, hsd3b1, hsd3b2, lhb